Fatty Acid Degradation in Gordonia aichiensis NBRC 108223
Subsystem of EMBL GEMs Gordonia aichiensis NBRC 108223, a genome-scale metabolic model of Gordonia aichiensis NBRC 108223. It holds 3 reactions and 8 genes.
The model file names no subsystems; reactions are grouped by the subsystem or pathway that their identifiers have in BiGG, VMH, KEGG or MetaCyc, so a group may be only a fragment of its pathway.

1. Acyl-CoA dehydrogenase (butanoyl-CoA), EC 1.3.99.2
   Crotonoyl-CoA + H+ + NADH => Butanoyl-CoA + NAD+  (cytosol)
   Genes: WP_005169434.1 or WP_005174542.1 or WP_005178924.1 or WP_005179934.1

2. Acyl-CoA dehydrogenase (hexanoyl-CoA), EC 1.3.1.44
   H+ + Trans-Hex-2-enoyl-CoA + NADH => Hexanoyl-CoA (n-C6:0CoA) + NAD+  (cytosol)
   Genes: WP_005169434.1 or WP_005179934.1

3. Fatty acid  CoA ligase  tetradecanoate
   ATP + CoA + Tetradecanoate (n-C14:0) => AMP + Diphosphate + Tetradecanoyl-CoA (n-C14:0CoA)  (cytosol)
   Genes: WP_005174548.1 or WP_005174878.1 or WP_005175102.1 or WP_005175504.1

Genes: WP_005169434.1, WP_005174542.1, WP_005178924.1, WP_005179934.1, WP_005174548.1, WP_005174878.1, WP_005175102.1, WP_005175504.1